A KEGG organism pathway
Organism: Heyndrickxia coagulans 2-6 (Prokaryotes > Bacteria > Bacilli > Heyndrickxia)
The steps and any description are KEGG's general ones. This genome's genes are matched to them by orthology.

Reaction sequence 1
Step 1: Pyruvate + Thiamin diphosphate => 2-(alpha-Hydroxyethyl)thiamine diphosphate. Pyruvate + Thiamin diphosphate <=> 2-(alpha-Hydroxyethyl)thiamine diphosphate + CO2 (R00014, EC 1.2.4.1). Catalysed by pyruvate dehydrogenase E1 component subunit alpha: BCO26_0962; pyruvate dehydrogenase E1 component subunit beta: BCO26_0963.
Step 2: 2-(alpha-Hydroxyethyl)thiamine diphosphate + Enzyme N6-(lipoyl)lysine <=> [Dihydrolipoyllysine-residue acetyltransferase] S-acetyldihydrolipoyllysine + Thiamin diphosphate (R03270, EC 1.2.4.1). Catalysed by pyruvate dehydrogenase E1 component subunit alpha: BCO26_0962; pyruvate dehydrogenase E1 component subunit beta: BCO26_0963.
Step 3: [Dihydrolipoyllysine-residue acetyltransferase] S-acetyldihydrolipoyllysine => Acetyl-CoA + Enzyme N6-(dihydrolipoyl)lysine. Acetyl-CoA + Enzyme N6-(dihydrolipoyl)lysine <=> CoA + [Dihydrolipoyllysine-residue acetyltransferase] S-acetyldihydrolipoyllysine (R02569, EC 2.3.1.12). Catalysed by pyruvate dehydrogenase E2 component (dihydrolipoyllysine-residue acetyltransferase): pdhC (BCO26_0964), acoC (BCO26_1408).
Alternative to steps 1-3: Pyruvate => Acetyl-CoA. Pyruvate + CoA + NAD+ <=> Acetyl-CoA + CO2 + NADH + H+ (R00209, EC 1.2.1.104). Catalysed by pyruvate dehydrogenase E1 component subunit alpha: BCO26_0962; pyruvate dehydrogenase E1 component subunit beta: BCO26_0963; dihydrolipoyl dehydrogenase: pdhD (BCO26_0965), acoL (BCO26_1409), BCO26_1640; pyruvate dehydrogenase E2 component (dihydrolipoyllysine-residue acetyltransferase): pdhC, acoC.
Step 4: Enzyme N6-(dihydrolipoyl)lysine <=> Enzyme N6-(lipoyl)lysine. Enzyme N6-(dihydrolipoyl)lysine + NAD+ <=> Enzyme N6-(lipoyl)lysine + NADH + H+ (R07618, EC 1.8.1.4). Catalysed by dihydrolipoyl dehydrogenase: pdhD, acoL, BCO26_1640.

Reaction sequence 2
Step 1: Glycine + Lipoylprotein <=> [Protein]-S8-aminomethyldihydrolipoyllysine + CO2 (R03425, EC 1.4.4.2). Catalysed by glycine cleavage system P protein (glycine dehydrogenase) subunit 1: yqhJ (BCO26_1683); glycine cleavage system P protein (glycine dehydrogenase) subunit 2: BCO26_1682.
Step 2: [Protein]-S8-aminomethyldihydrolipoyllysine + Tetrahydrofolate <=> Dihydrolipoylprotein + 5,10-Methylenetetrahydrofolate + Ammonia (R04125, EC 2.1.2.10). Catalysed by glycine cleavage system T protein (aminomethyltransferase): BCO26_1684.
Step 3: Dihydrolipoylprotein <=> Lipoylprotein. Dihydrolipoylprotein + NAD+ <=> Lipoylprotein + NADH + H+ (R03815, EC 1.8.1.4). Catalysed by dihydrolipoyl dehydrogenase: pdhD, acoL, BCO26_1640.
Step 4: From the substrate of step 2: Glycine + Tetrahydrofolate => Ammonia + 5,10-Methylenetetrahydrofolate. Glycine + Tetrahydrofolate + NAD+ <=> 5,10-Methylenetetrahydrofolate + Ammonia + CO2 + NADH + H+ (R01221, EC 1.4.1.27). Catalysed by glycine cleavage system P protein (glycine dehydrogenase) subunit 1: yqhJ; glycine cleavage system P protein (glycine dehydrogenase) subunit 2: BCO26_1682; dihydrolipoyl dehydrogenase: pdhD, acoL, BCO26_1640; glycine cleavage system T protein (aminomethyltransferase): BCO26_1684; glycine cleavage system H protein: gcvH (BCO26_2196).

Reaction sequence 3
Step 1: Octanoyl-[acp] => [Glycine cleavage system H]-N6-octanoyl-L-lysine. Octanoyl-[acp] + Glycine cleavage system H <=> [Glycine cleavage system H]-N6-octanoyl-L-lysine + Acyl-carrier protein (R12428, EC 2.3.1.181). Catalysed by lipoyl(octanoyl) transferase: BCO26_1680.
Step 2: [Glycine cleavage system H]-N6-octanoyl-L-lysine => Dihydrolipoylprotein. [Glycine cleavage system H]-N6-octanoyl-L-lysine + [Fe-S] cluster scaffold protein carrying a [4Fe-4S]2+ cluster + 2 S-Adenosyl-L-methionine + 2 Reduced [2Fe-2S] ferredoxin + 8 H+ <=> Dihydrolipoylprotein + [Fe-S] cluster scaffold protein + 2 Hydrogen sulfide + 4 Fe2+ + 2 L-Methionine + 2 5'-Deoxyadenosine + 2 Oxidized [2Fe-2S] ferredoxin (R12424, EC 2.8.1.8). Catalysed by lipoyl synthase: BCO26_2181.
Step 3: Dihydrolipoylprotein => Enzyme N6-(dihydrolipoyl)lysine. Dihydrolipoylprotein + Lipoyl-carrier protein E2 <=> Glycine cleavage system H + Enzyme N6-(dihydrolipoyl)lysine (R12432, EC 2.3.1.204). Catalysed by lipoyl-[GcvH]:protein N-lipoyltransferase: lplA (BCO26_2848).

Further reactions
[Lipoyl-carrier protein E2]-N6-octanoyl-L-lysine => Enzyme N6-(dihydrolipoyl)lysine. [Lipoyl-carrier protein E2]-N6-octanoyl-L-lysine + [Fe-S] cluster scaffold protein carrying a [4Fe-4S]2+ cluster + 2 S-Adenosyl-L-methionine + 2 Reduced [2Fe-2S] ferredoxin + 8 H+ <=> Enzyme N6-(dihydrolipoyl)lysine + [Fe-S] cluster scaffold protein + 2 Hydrogen sulfide + 4 Fe2+ + 2 L-Methionine + 2 5'-Deoxyadenosine + 2 Oxidized [2Fe-2S] ferredoxin (R12423, EC 2.8.1.8). Catalysed by lipoyl synthase: BCO26_2181.
Links Enzyme N6-(dihydrolipoyl)lysine + 2-Methylpropanoyl-CoA and [Dihydrolipoyllysine-residue (2-methylpropanoyl)transferase] S-(2-methylpropanoyl)dihydrolipoyllysine. 2-Methylpropanoyl-CoA + Enzyme N6-(dihydrolipoyl)lysine <=> CoA + [Dihydrolipoyllysine-residue (2-methylpropanoyl)transferase] S-(2-methylpropanoyl)dihydrolipoyllysine (R02662, EC 2.3.1.168). Catalysed by 2-oxoisovalerate dehydrogenase E2 component (dihydrolipoyl transacylase): BCO26_1637.
Links Enzyme N6-(dihydrolipoyl)lysine + (S)-2-Methylbutanoyl-CoA and [Dihydrolipoyllysine-residue (2-methylpropanoyl)transferase] S-(2-methylbutanoyl)dihydrolipoyllysine. (S)-2-Methylbutanoyl-CoA + Enzyme N6-(dihydrolipoyl)lysine <=> CoA + [Dihydrolipoyllysine-residue (2-methylpropanoyl)transferase] S-(2-methylbutanoyl)dihydrolipoyllysine (R03174, EC 2.3.1.168). Catalysed by 2-oxoisovalerate dehydrogenase E2 component (dihydrolipoyl transacylase): BCO26_1637.
Links Enzyme N6-(dihydrolipoyl)lysine + 3-Methylbutanoyl-CoA and [Dihydrolipoyllysine-residue (2-methylpropanoyl)transferase] S-(3-methylbutanoyl)dihydrolipoyllysine. 3-Methylbutanoyl-CoA + Enzyme N6-(dihydrolipoyl)lysine <=> CoA + [Dihydrolipoyllysine-residue (2-methylpropanoyl)transferase] S-(3-methylbutanoyl)dihydrolipoyllysine (R04097, EC 2.3.1.168). Catalysed by 2-oxoisovalerate dehydrogenase E2 component (dihydrolipoyl transacylase): BCO26_1637.
2-Oxoglutarate + Thiamin diphosphate => 3-Carboxy-1-hydroxypropyl-ThPP. 2-Oxoglutarate + Thiamin diphosphate <=> 3-Carboxy-1-hydroxypropyl-ThPP + CO2 (R00621, EC 1.2.4.2). Catalysed by 2-oxoglutarate dehydrogenase E1 component: BCO26_1275.
3-Carboxy-1-hydroxypropyl-ThPP + Enzyme N6-(lipoyl)lysine <=> [Dihydrolipoyllysine-residue succinyltransferase] S-succinyldihydrolipoyllysine + Thiamin diphosphate (R03316, EC 1.2.4.2). Catalysed by 2-oxoglutarate dehydrogenase E1 component: BCO26_1275.
Links Thiamin diphosphate + 3-Methyl-2-oxobutanoic acid and 2-Methyl-1-hydroxypropyl-ThPP. 3-Methyl-2-oxobutanoic acid + Thiamin diphosphate <=> 2-Methyl-1-hydroxypropyl-ThPP + CO2 (R07599, EC 1.2.4.4). Catalysed by 2-oxoisovalerate dehydrogenase E1 component subunit alpha: BCO26_1639; 2-oxoisovalerate dehydrogenase E1 component subunit beta: BCO26_1638.
Links 2-Methyl-1-hydroxypropyl-ThPP + Enzyme N6-(lipoyl)lysine and Thiamin diphosphate + [Dihydrolipoyllysine-residue (2-methylpropanoyl)transferase] S-(2-methylpropanoyl)dihydrolipoyllysine. 2-Methyl-1-hydroxypropyl-ThPP + Enzyme N6-(lipoyl)lysine <=> [Dihydrolipoyllysine-residue (2-methylpropanoyl)transferase] S-(2-methylpropanoyl)dihydrolipoyllysine + Thiamin diphosphate (R07600, EC 1.2.4.4). Catalysed by 2-oxoisovalerate dehydrogenase E1 component subunit alpha: BCO26_1639; 2-oxoisovalerate dehydrogenase E1 component subunit beta: BCO26_1638.
Links Thiamin diphosphate + 4-Methyl-2-oxopentanoate and 3-Methyl-1-hydroxybutyl-ThPP. 4-Methyl-2-oxopentanoate + Thiamin diphosphate <=> 3-Methyl-1-hydroxybutyl-ThPP + CO2 (R07601, EC 1.2.4.4). Catalysed by 2-oxoisovalerate dehydrogenase E1 component subunit alpha: BCO26_1639; 2-oxoisovalerate dehydrogenase E1 component subunit beta: BCO26_1638.
Links 3-Methyl-1-hydroxybutyl-ThPP + Enzyme N6-(lipoyl)lysine and Thiamin diphosphate + [Dihydrolipoyllysine-residue (2-methylpropanoyl)transferase] S-(3-methylbutanoyl)dihydrolipoyllysine. 3-Methyl-1-hydroxybutyl-ThPP + Enzyme N6-(lipoyl)lysine <=> [Dihydrolipoyllysine-residue (2-methylpropanoyl)transferase] S-(3-methylbutanoyl)dihydrolipoyllysine + Thiamin diphosphate (R07602, EC 1.2.4.4). Catalysed by 2-oxoisovalerate dehydrogenase E1 component subunit alpha: BCO26_1639; 2-oxoisovalerate dehydrogenase E1 component subunit beta: BCO26_1638.
Links Thiamin diphosphate + (S)-3-Methyl-2-oxopentanoic acid and 2-Methyl-1-hydroxybutyl-ThPP. (S)-3-Methyl-2-oxopentanoic acid + Thiamin diphosphate <=> 2-Methyl-1-hydroxybutyl-ThPP + CO2 (R07603, EC 1.2.4.4). Catalysed by 2-oxoisovalerate dehydrogenase E1 component subunit alpha: BCO26_1639; 2-oxoisovalerate dehydrogenase E1 component subunit beta: BCO26_1638.
Links 2-Methyl-1-hydroxybutyl-ThPP + Enzyme N6-(lipoyl)lysine and Thiamin diphosphate + [Dihydrolipoyllysine-residue (2-methylpropanoyl)transferase] S-(2-methylbutanoyl)dihydrolipoyllysine. 2-Methyl-1-hydroxybutyl-ThPP + Enzyme N6-(lipoyl)lysine <=> [Dihydrolipoyllysine-residue (2-methylpropanoyl)transferase] S-(2-methylbutanoyl)dihydrolipoyllysine + Thiamin diphosphate (R07604, EC 1.2.4.4). Catalysed by 2-oxoisovalerate dehydrogenase E1 component subunit alpha: BCO26_1639; 2-oxoisovalerate dehydrogenase E1 component subunit beta: BCO26_1638.
[Dihydrolipoyllysine-residue succinyltransferase] S-glutaryldihydrolipoyllysine => Enzyme N6-(dihydrolipoyl)lysine + Glutaryl-CoA. Glutaryl-CoA + Enzyme N6-(dihydrolipoyl)lysine <=> CoA + [Dihydrolipoyllysine-residue succinyltransferase] S-glutaryldihydrolipoyllysine (R02571, EC 2.3.1.61). Catalysed by 2-oxoglutarate dehydrogenase E2 component (dihydrolipoamide succinyltransferase): BCO26_1276.
[Dihydrolipoyllysine-residue succinyltransferase] S-succinyldihydrolipoyllysine => Succinyl-CoA + Enzyme N6-(dihydrolipoyl)lysine. Succinyl-CoA + Enzyme N6-(dihydrolipoyl)lysine <=> CoA + [Dihydrolipoyllysine-residue succinyltransferase] S-succinyldihydrolipoyllysine (R02570, EC 2.3.1.61). Catalysed by 2-oxoglutarate dehydrogenase E2 component (dihydrolipoamide succinyltransferase): BCO26_1276.
(R)-Lipoate => Lipoyl-AMP. ATP + (R)-Lipoate <=> Diphosphate + Lipoyl-AMP (R07770, EC 6.3.1.20). Catalysed by lipoate---protein ligase: BCO26_0788.
Octanoic acid => [Lipoyl-carrier protein E2]-N6-octanoyl-L-lysine. ATP + Octanoic acid + Lipoyl-carrier protein E2 <=> [Lipoyl-carrier protein E2]-N6-octanoyl-L-lysine + AMP + Diphosphate (R12429, EC 6.3.1.20). Catalysed by lipoate---protein ligase: BCO26_0788.
(R)-Lipoate => Lipoylprotein. ATP + (R)-Lipoate + Glycine cleavage system H <=> Lipoylprotein + AMP + Diphosphate (R12433, EC 6.3.1.20). Catalysed by lipoate---protein ligase: BCO26_0788.
Dihydrolipoate => Dihydrolipoyl-AMP. ATP + Dihydrolipoate <=> Dihydrolipoyl-AMP + Diphosphate (R12434). Catalysed by lipoate---protein ligase: BCO26_0788.
(R)-Lipoate => Enzyme N6-(lipoyl)lysine. ATP + (R)-Lipoate + Lipoyl-carrier protein E2 <=> Enzyme N6-(lipoyl)lysine + AMP + Diphosphate (R12449, EC 6.3.1.20). Catalysed by lipoate---protein ligase: BCO26_0788.

This pathway is Lipoic acid metabolism - Heyndrickxia coagulans 2-6.
KEGG pathway bck00785
Class: Metabolism > Metabolism of cofactors and vitamins

Modules complete in this genome
Glycine cleavage system (M00621)
Pyruvate oxidation, pyruvate => acetyl-CoA (M00307)
Lipoic acid biosynthesis, animals and bacteria, octanoyl-ACP => dihydrolipoyl-H => dihydrolipoyl-E2 (M00883)
